Organism: Kribbella albertanoniae. Proteins placed by automatic annotation (unreviewed entries).

Sub-pathway: (S)-dihydroorotate from bicarbonate
Step 1 of 3: carbamoyl-phosphate synthase (glutamine-hydrolyzing) (EC 6.3.5.5); glutaminase (EC 3.5.1.2). Genes: carA (E1261_29640, A0A4V2XPQ4)
  hydrogencarbonate + L-glutamine + 2 ATP + H2O = carbamoyl phosphate + L-glutamate + 2 ADP + phosphate + 2 H(+) [RHEA:18633]
  L-glutamine + H2O = L-glutamate + NH4(+) [RHEA:15889]
Step 1 of 3: carbamoyl-phosphate synthase (glutamine-hydrolyzing) (EC 6.3.5.5); carbamoyl-phosphate synthase (ammonia) (EC 6.3.4.16). Genes: carB (E1261_29645, A0A4R4PLN1)
  hydrogencarbonate + L-glutamine + 2 ATP + H2O = carbamoyl phosphate + L-glutamate + 2 ADP + phosphate + 2 H(+) [RHEA:18633]
  hydrogencarbonate + NH4(+) + 2 ATP = carbamoyl phosphate + 2 ADP + phosphate + 2 H(+) [RHEA:18029]
Step 2 of 3: aspartate carbamoyltransferase (EC 2.1.3.2). Genes: pyrB (E1261_29625, A0A4R4PLI4)
  carbamoyl phosphate + L-aspartate = N-carbamoyl-L-aspartate + phosphate + H(+) [RHEA:20013]
Step 3 of 3: dihydroorotase (EC 3.5.2.3). Genes: pyrC (E1261_29630, A0A4R4PLS9)
  (S)-dihydroorotate + H2O = N-carbamoyl-L-aspartate + H(+) [RHEA:24296]

Sub-pathway: orotate from (S)-dihydroorotate (quinone route)
Step 1 of 1: dihydroorotate dehydrogenase (quinone) (EC 1.3.5.2). Genes: pyrD (E1261_29650, A0A4R4PLG4)
  (S)-dihydroorotate + a quinone = orotate + a quinol [RHEA:30187]

Sub-pathway: UMP from orotate
Step 1 of 2: orotate phosphoribosyltransferase (EC 2.4.2.10). Genes: pyrE (E1261_21800, A0A4R4PWV2), pyrE (E1261_03005, A0A4V6PAM6)
  orotidine 5'-phosphate + diphosphate = orotate + 5-phospho-alpha-D-ribose 1-diphosphate [RHEA:10380]
Step 2 of 2: orotidine-5'-phosphate decarboxylase (EC 4.1.1.23). Genes: pyrF (E1261_29655, A0A4R4PLT3)
  orotidine 5'-phosphate + H(+) = UMP + CO2 [RHEA:11596]

Pathway: UMP biosynthesis via de novo pathway (pyrimidine metabolism) in Kribbella albertanoniae.
